Organism: Geobacter pickeringii. Proteins placed by automatic annotation (unreviewed entries).

Member: glycine hydroxymethyltransferase (EC 2.1.2.1). Genes: glyA (GPICK_07955, A0A0B5BDR2)
  (6R)-5,10-methylene-5,6,7,8-tetrahydrofolate + glycine + H2O = (6S)-5,6,7,8-tetrahydrofolate + L-serine [RHEA:15481]
Member: methylenetetrahydrofolate reductase (NADH) (EC 1.5.1.54); methylenetetrahydrofolate reductase [NAD(P)H] (EC 1.5.1.20). Genes: GPICK_11925 (A0A0B5BB26)
  (6S)-5-methyl-5,6,7,8-tetrahydrofolate + NAD(+) = (6R)-5,10-methylene-5,6,7,8-tetrahydrofolate + NADH + H(+) [RHEA:19821]
Member: methenyltetrahydrofolate cyclohydrolase (EC 3.5.4.9); methylenetetrahydrofolate dehydrogenase (NADP(+)) (EC 1.5.1.5). Genes: folD (GPICK_01650, A0A0B5BDV0)
  (6R)-5,10-methenyltetrahydrofolate + H2O = (6R)-10-formyltetrahydrofolate + H(+) [RHEA:23700]
  (6R)-5,10-methylene-5,6,7,8-tetrahydrofolate + NADP(+) = (6R)-5,10-methenyltetrahydrofolate + NADPH [RHEA:22812]
Other members. Genes: GPICK_02780 (A0A0B5BEF7)

Pathway: tetrahydrofolate interconversion (one-carbon metabolism) in Geobacter pickeringii.
